Organism: Streptomyces luteolifulvus. Proteins placed by automatic annotation (unreviewed entries).

Member. Genes: hypF (F7R91_37310, A0A6H9UPZ2), hypF (F7R91_29575, A0A6H9USN4)
  C-terminal L-cysteinyl-[HypE protein] + carbamoyl phosphate + ATP + H2O = C-terminal S-carboxamide-L-cysteinyl-[HypE protein] + AMP + phosphate + diphosphate + H(+) [RHEA:55636]

Pathway: [NiFe] hydrogenase maturation (protein modification) in Streptomyces luteolifulvus.
